Organism: Zea mays
Source: MapMan bin assignment (MapMan store resource 537)

Genes assigned to this bin (9):
LOC100193752, LOC100285380, LOC103639837, LOC100273442, LOC100272830, LOC100285988, LOC103636521, LOC100501618, LOC103641834

MapMan bin: Cell wall organisation > cellulose > cellulose synthase complex (CSC) > CSC trafficking > G-protein-coupled receptor-like regulator (7TM)
Identifier: 21.1.1.3.3
Parent bin: Cell wall organisation > cellulose > cellulose synthase complex (CSC) > CSC trafficking
